Organism: Blastomyces gilchristii SLH14081. Proteins placed by automatic annotation (unreviewed entries).

Sub-pathway: D-glucuronate from myo-inositol
Step 1 of 1: inositol oxygenase (EC 1.13.99.1). Genes: BDBG_04145 (A0A179UJG1), BDBG_07070 (A0A179UYZ5)
  myo-inositol + O2 = D-glucuronate + H2O + H(+) [RHEA:23696]

Pathway: myo-inositol degradation into D-glucuronate (polyol metabolism) in Blastomyces gilchristii SLH14081.
